D-tagatose 6-phosphate degradation in Pseudoalteromonas piscicida

Class: Carbohydrate metabolism. Proteins placed by automatic annotation (unreviewed entries).

Other members. Genes: CEX98_15970 (A0A2A5JN25)
